Amine Oxidase reactions

Organism: Gallus gallus
Source: Reactome R-GGA-140179; GO: xenobiotic metabolic process (GO:0006805)

Inferred computationally, by protein orthology, from the curated human pathway; names of forms and residue numbers follow that pathway's proteins.

PMID: 9443166, 11468017, 6206782

Parent pathway: Phase I - Functionalization of compounds
Sub-pathways:
- Biogenic amines are oxidatively deaminated to aldehydes by MAOA and MAOB
- PAOs oxidise polyamines to amines

Members (sub-pathways included) (3): MAOA, PAOX, SMOX